# Protein translocation > chloroplast > outer envelope insertion system

Organism: Solanum lycopersicum
Source: MapMan bin assignment (MapMan store resource 539)

Protein translocation > chloroplast > outer envelope insertion system > chaperone (AKR2) (2):
- LOC101255143 (ankyrin repeat domain-containing protein 2B)
- Solyc10g024330

Identifier: 23.1.1
Parent bin: Protein translocation > chloroplast
Child terms with annotated genes: Protein translocation > chloroplast > outer envelope insertion system > chaperone (AKR2) (2)
